Organism: Pseudothauera lacus. Proteins placed by automatic annotation (unreviewed entries).

Sub-pathway: protein N(6)-(lipoyl)lysine from octanoyl-[acyl-carrier-protein]
Step 1 of 2: lipoyl(octanoyl) transferase (EC 2.3.1.181). Genes: lipB (C8261_12520, A0A2T4IDI1)
  octanoyl-[ACP] + L-lysyl-[protein] = N(6)-octanoyl-L-lysyl-[protein] + holo-[ACP] + H(+) [RHEA:17665]
Step 2 of 2: lipoyl synthase (EC 2.8.1.8). Genes: lipA (C8261_12525, A0A2T4IDG9)
  [[Fe-S] cluster scaffold protein carrying a second [4Fe-4S](2+) cluster] + N(6)-octanoyl-L-lysyl-[protein] + 2 oxidized [2Fe-2S]-[ferredoxin] + 2 S-adenosyl-L-methionine + 4 H(+) = [[Fe-S] cluster scaffold protein] + N(6)-[(R)-dihydrolipoyl]-L-lysyl-[protein] + 4 Fe(3+) + 2 hydrogen sulfide + 2 5'-deoxyadenosine + 2 L-methionine + 2 reduced [2Fe-2S]-[ferredoxin] [RHEA:16585]

Pathway: protein lipoylation via endogenous pathway (protein modification) in Pseudothauera lacus.
